L-methionine biosynthesis via salvage pathway in Ruminiclostridium papyrosolvens DSM 2782

Class: Amino-acid biosynthesis. Proteins placed by automatic annotation (unreviewed entries).

Sub-pathway: L-methionine from S-methyl-5-thio-alpha-D-ribose 1-phosphate
Step 1 of 6: S-methyl-5-thioribose-1-phosphate isomerase (EC 5.3.1.23). Genes: mtnA (Cpap_3385, F1T8X6)
  5-(methylsulfanyl)-alpha-D-ribose 1-phosphate = 5-(methylsulfanyl)-D-ribulose 1-phosphate [RHEA:19989]

Not placed at a step:
Other members. Genes: Cpap_3514 (F1T9A3)
